Peptidyl-diphthamide biosynthesis in Talaromyces marneffei ATCC 18224

Class: Protein modification. Proteins placed by automatic annotation (unreviewed entries).

Member: 2-(3-amino-3-carboxypropyl)histidine synthase (EC 2.5.1.108). Genes: PMAA_092530 (B6QGX5)
  L-histidyl-[translation elongation factor 2] + S-adenosyl-L-methionine = 2-[(3S)-amino-3-carboxypropyl]-L-histidyl-[translation elongation factor 2] + S-methyl-5'-thioadenosine + H(+) [RHEA:36783]
Member: diphthine methyl ester synthase (EC 2.1.1.314). Genes: PMAA_075010 (B6QBC3)
  2-[(3S)-amino-3-carboxypropyl]-L-histidyl-[translation elongation factor 2] + 4 S-adenosyl-L-methionine = diphthine methyl ester-[translation elongation factor 2] + 4 S-adenosyl-L-homocysteine + 3 H(+) [RHEA:42652]
Member. Genes: PMAA_040500 (B6QQ52)
  [3Fe-4S](1+)-[protein] + Fe(2+)-[Dph3] = [3Fe-4S](0)-[protein] + Fe(3+)-[Dph3] [RHEA:71235]
  2 [3Fe-4S](0)-[protein] + 2 Fe(2+)-[Dph3] + NADH = 2 [4Fe-4S](1+)-[protein] + 2 [Dph3] + NAD(+) + H(+) [RHEA:71239]
Other members. Genes: PMAA_056090 (B6QL40), PMAA_056430 (B6QL75)
